Organism: Triticum dicoccoides
Source: MapMan bin assignment (PLAZA 5.0)

Genes assigned to this bin (4):
LOC119268240, LOC119276133, TRIDC6AG020500, LOC119316268

MapMan bin: Amino acid metabolism > degradation > gamma-aminobutyrate (GABA) > gamma-hydroxybutyrate formation > bifunctional gamma-hydroxybutyrate dehydrogenase and glyoxylate reductase
Identifier: 4.2.2.3.1
Parent bin: Amino acid metabolism > degradation > gamma-aminobutyrate (GABA) > gamma-hydroxybutyrate formation
